Chorismate biosynthesis in Metallosphaera sedula

Class: Metabolic intermediate biosynthesis. Proteins placed by automatic annotation (unreviewed entries).

Sub-pathway: chorismate from D-erythrose 4-phosphate and phosphoenolpyruvate
Step 2 of 7: 3-dehydroquinate synthase (EC 4.2.3.4). Genes: aroB (DFR88_08825, A0A4D8RXW0)
  7-phospho-2-dehydro-3-deoxy-D-arabino-heptonate = 3-dehydroquinate + phosphate [RHEA:21968]
Step 3 of 7: 3-dehydroquinate dehydratase (EC 4.2.1.10). Genes: aroD (DFR88_08850, A0A4D8SG94)
  3-dehydroquinate = 3-dehydroshikimate + H2O [RHEA:21096]
Step 4 of 7: shikimate dehydrogenase (NADP(+)) (EC 1.1.1.25). Genes: aroE (DFR88_08830, A0A4D8S1U2)
  shikimate + NADP(+) = 3-dehydroshikimate + NADPH + H(+) [RHEA:17737]
Step 5 of 7: shikimate kinase (EC 2.7.1.71). Genes: aroK (DFR88_08840, A0A4D8RZY2)
  shikimate + ATP = 3-phosphoshikimate + ADP + H(+) [RHEA:13121]
Step 6 of 7: 3-phosphoshikimate 1-carboxyvinyltransferase (EC 2.5.1.19). Genes: DFR88_08845 (A0A4D8S0B7)
  3-phosphoshikimate + phosphoenolpyruvate = 5-O-(1-carboxyvinyl)-3-phosphoshikimate + phosphate [RHEA:21256]
Step 7 of 7: chorismate synthase (EC 4.2.3.5). Genes: aroC (DFR88_08835, A0A4D8S6X8)
  5-O-(1-carboxyvinyl)-3-phosphoshikimate = chorismate + phosphate [RHEA:21020]
